tetrahydrofolate salvage from 5,10-methenyltetrahydrofolate

Organism: Arabidopsis lyrata
Source: AlyrataCyc enzyme list, placed on PMN pathways by enzyme name (computationally predicted pathway/genome database)

Steps:
1. a 5,10-methenyltetrahydrofolate + H2O <=> an N10-formyltetrahydrofolate + H+ (EC 3.5.4.9; METHENYLTHFCYCLOHYDRO-RXN)
   enzyme: methenyltetrahydrofolate cyclohydrolase, encoded by AL6G52832, AL3G23950, AL6G52820, AL4G35940, AL6G52834
2. an N10-formyltetrahydrofolate + N1-(5-phospho-β-D-ribosyl)glycinamide => a tetrahydrofolate + N2-formyl-N1-(5-phospho-β-D-ribosyl)glycinamide + H+ (EC 2.1.2.2; GART-RXN)
   enzyme: phosphoribosylglycinamide formyltransferase, encoded by AL2G29970, AL1G49260

Genes (7): AL6G52832, AL3G23950, AL6G52820, AL4G35940, AL6G52834, AL2G29970, AL1G49260

Identifier: PWY-6613
Synonyms: folic acid salvage; folate salvage; THF salvage
Pathway class: Folate Biosynthesis
Linked pathways: 5,6,7,8-tetrahydrofolate -> folate polyglutamylation
Evidence in the reference record: experimental

Summary (from the reference record of this pathway):
General Background

Tetrahydrofolate (vitamin B9) and its derivatives, commonly termed folates, are essential cofactors that facilitate the transfer of one-carbon units from donor molecules into important biosynthetic pathways leading to methionine, purine, and pyrimidine biosynthesis. Folates also mediate the interconversion of serine and glycine, play a role in histidine catabolism [PMID 11001804], and in plants are also involved in photorespiration, amino acid metabolism and chloroplastic protein biosynthesis [PMID 11960743] [PMID 12644692].

Folates are abundant in green leaves, and folic acid was initially isolated from a large amount (four tons) of spinach leaves. The name folate is derived from the Latin folium (leaf) [PMID 3067148].

Folates are modified by the addition of glutamate moieties conjugated one to another via a series of γ-glutamyl links to form an oligo-γ-glutamyl tail. The polyglutamylated forms are usually preferred by the enzymes that use folates since the turnover rate of those compounds is markedly increased [PMID 9190084]. In addition, in eukaryotic cells the glutamylated forms of folate facilitate the retention of the vitamin within the cell and its subcellular compartments [PMID 1916088].

tetrahydropteroyl mono-L-glutamate (H4PteGlu1) is merely the parent structure of this large family of coenzymes. Members of the family differ in the oxidation state of the pteridine ring, the character of the one-carbon substituent at the N5 and N10 positions (see folate transformations I), and the number of conjugated glutamate residues (see folate polyglutamylation).

About This Pathway

While plants and many microorganisms can synthesize folate coenzymes by the de novo synthesis pathway (see superpathway of tetrahydrofolate biosynthesis), many of them are also capable of salvaging folate from different varieties, such as the 5,10-methenyl form, or the 5- or 10-formyl forms. This pathway describes the conversion of pre-existing 5,10-methylene-tetrahydrofolate and N10-formyl-tetrahydrofolate to tetrahydrofolate.

As vertebrates are not able to synthesize folate in vivo, they are absolutely dependent on nutritional sources, making folate a vitamin. Food folates exist mainly as the polyglutamylated forms N5-methyl-tetrahydrofolate and N10-formyl-tetrahydrofolate (formyl-H4PteGlun) [PMID 405403]. The polyglutamyl folates are first hydrolyzed to monoglutamate forms by γ-glutamyl hydrolase, and subsequently metabolized into N5-methyl-tetrahydropteroyl mono-L-glutamate. More about that process is found at the pathway glutamate removal from folates.

Insufficient supply of the vitamin in vertebrates leads to anemia in adults, and has been shown to cause neural tube malformation in human embryos [PMID 11744531]. In addition, folate defficiency has been linked to a number of other birth defects, several types of cancer, dementia, affective disorders, Down's syndrom, and serious conditions affecting pregnancy outcome (for a review, see [PMID 11001804]).
